One subsystem of KBase model GCF_000021805.1, a genome-scale metabolic model of Rippkaea orientalis PCC 8801: 15 reactions and 19 genes.
The model file names no subsystems; reactions are grouped by the subsystem or pathway that their identifiers have in BiGG, VMH, KEGG or MetaCyc, so a group may be only a fragment of its pathway.

- NADPH + H+ + Ubiquinone-8 => NADP + Ubiquinol-8 in the cytosol. quinone reductase (EC 1.6.5.2, 1.6.99.6), encoded by PCC8801_RS04960 and PCC8801_RS03950 and PCC8801_RS09930 and PCC8801_RS05100 and PCC8801_RS05095 and PCC8801_RS05105 and PCC8801_RS04955.
- 2 H+ [cytosol] + H2 [cytosol] + Ubiquinone-8 [cytosol] => 2 H+ [extracellular space] + Ubiquinol-8 [cytosol]. hydrogenase (ubiquinone-8: 2 protons) (EC 1.18.99.1), encoded by PCC8801_RS15700 and PCC8801_RS15705.
- FADH2 + Ubiquinone-8 => FAD + H+ + Ubiquinol-8 in the cytosol. succinate dehyrdogenase, encoded by PCC8801_RS01965 and PCC8801_RS09055.
- NADH + H+ + 2-Demethylmenaquinone 8 => NAD + 2-Demethylmenaquinol 8 in the cytosol. quinone reductase (EC 1.6.5.2, 1.6.5.3), encoded by PCC8801_RS16980 and PCC8801_RS03345 and PCC8801_RS00155.
- NADH [cytosol] + 3.8 H+ [cytosol] + 2-Demethylmenaquinone 8 [cytosol] <=> NAD [cytosol] + 2.8 H+ [extracellular space] + 2-Demethylmenaquinol 8 [cytosol]. NADH dehydrogenase (demethylmenaquinone-8 & 2.8 protons) (EC 1.6.5.3), encoded by PCC8801_RS04960 and PCC8801_RS03950 and PCC8801_RS09930 and PCC8801_RS05100 and PCC8801_RS05095 and PCC8801_RS05105 and PCC8801_RS04955.
- NADH [cytosol] + NADP [cytosol] + 2 H+ [extracellular space] <=> NAD [cytosol] + NADPH [cytosol] + 2 H+ [cytosol]. NAD(P) transhydrogenase (EC 1.6.1.1), encoded by PCC8801_RS14130 and PCC8801_RS14120 and PCC8801_RS14125.
- NADPH + H+ + 2-Demethylmenaquinone 8 => NADP + 2-Demethylmenaquinol 8 in the cytosol. quinone reductase (EC 1.6.5.2, 1.6.99.6), encoded by PCC8801_RS04960 and PCC8801_RS03950 and PCC8801_RS09930 and PCC8801_RS05100 and PCC8801_RS05095 and PCC8801_RS05105 and PCC8801_RS04955.
- 2 H+ [cytosol] + Nitrate [cytosol] + Ubiquinol-8 [cytosol] => H2O [cytosol] + 2 H+ [extracellular space] + Nitrite [cytosol] + Ubiquinone-8 [cytosol]. Nitrate reductase (Ubiquinol-8) (EC 1.7.99.4), encoded by PCC8801_RS12030.
- 2 H+ [cytosol] + Nitrate [cytosol] + Menaquinol 8 [cytosol] <=> H2O [cytosol] + 2 H+ [extracellular space] + Nitrite [cytosol] + Menaquinone 8 [cytosol]. Nitrate reductase (Menaquinol-8), encoded by PCC8801_RS12030.
- NADH + H+ + Menaquinone 8 => NAD + Menaquinol 8 in the cytosol. NADH dehydrogenase (menaquinone-8 & 0 protons) (EC 1.6.5.3), encoded by PCC8801_RS03345 and PCC8801_RS16980 and PCC8801_RS00155.
- 0.5 O2 [cytosol] + 2 H+ [cytosol] + Menaquinol 8 [cytosol] => H2O [cytosol] + 2 H+ [extracellular space] + Menaquinone 8 [cytosol]. cytochrome oxidase bd (menaquinol-8: 2 protons), encoded by PCC8801_RS14375.
- NADH [cytosol] + 3 H+ [cytosol] + Menaquinone 8 [cytosol] => NAD [cytosol] + 2 H+ [extracellular space] + Menaquinol 8 [cytosol]. NADH dehydrogenase (menaquinone-8 & 2 protons) (EC 1.6.5.3), encoded by PCC8801_RS04960 and PCC8801_RS03950 and PCC8801_RS09930 and PCC8801_RS05100 and PCC8801_RS05095 and PCC8801_RS05105 and PCC8801_RS04955.
- NADPH + H+ + Menaquinone 8 => NADP + Menaquinol 8 in the cytosol. NADPH Quinone Reductase (Menaquinone-8) (EC 1.6.99.6), encoded by PCC8801_RS04960 and PCC8801_RS03950 and PCC8801_RS09930 and PCC8801_RS05100 and PCC8801_RS05095 and PCC8801_RS05105 and PCC8801_RS04955.
- 2 H+ [cytosol] + H2 [cytosol] + Menaquinone 8 [cytosol] => 2 H+ [extracellular space] + Menaquinol 8 [cytosol]. Hydrogenase (menaquinone8: 2 protons) (EC 1.18.99.1), encoded by PCC8801_RS15700 and PCC8801_RS15705.
- 2 H+ [cytosol] + H2 [cytosol] + 2-Demethylmenaquinone 8 [cytosol] => 2 H+ [extracellular space] + 2-Demethylmenaquinol 8 [cytosol]. Hydrogenase (Demethylmenaquinone-8: 2 protons) (EC 1.18.99.1), encoded by PCC8801_RS15700 and PCC8801_RS15705.

Genes: PCC8801_RS04960, PCC8801_RS03950, PCC8801_RS09930, PCC8801_RS05100, PCC8801_RS05095, PCC8801_RS05105, PCC8801_RS04955, PCC8801_RS15700, PCC8801_RS15705, PCC8801_RS01965, PCC8801_RS09055, PCC8801_RS03345, PCC8801_RS16980, PCC8801_RS00155, PCC8801_RS14130, PCC8801_RS14120, PCC8801_RS14125, PCC8801_RS12030, PCC8801_RS14375

Subsystem: Oxidative Phosphorylation